Ribosome - Rickettsiales endosymbiont of Stachyamoeba lipophora
KEGG pathway ren03010
Organism: Rickettsiales endosymbiont of Stachyamoeba lipophora (Prokaryotes > Bacteria > Alphaproteobacteria > unclassified Rickettsiales)
Projected from a reference pathway through KEGG orthologs, so not all of it need apply to this organism.
Class: Genetic Information Processing > Translation

Genes
* EF513_04465: 16S ribosomal RNA [K01977]
* EF513_02035: 23S ribosomal RNA [K01980]
* rrf (EF513_02030): 5S ribosomal RNA [K01985]
* EF513_04630: 30S ribosomal protein S1 [K02945]
* rpsB (EF513_00660): 30S ribosomal protein S2 [K02967]
* EF513_04845: 30S ribosomal protein S3 [K02982]
* EF513_00595: 30S ribosomal protein S4 [K02986]
* EF513_04900: 30S ribosomal protein S5 [K02988]
* EF513_02745: 30S ribosomal protein S6 [K02990]
* EF513_04795: 30S ribosomal protein S7 [K02992]
* EF513_04885: 30S ribosomal protein S8 [K02994]
* EF513_05415: 30S ribosomal protein S9 [K02996]
* EF513_04810: 30S ribosomal protein S10 [K02946]
* EF513_04930: 30S ribosomal protein S11 [K02948]
* EF513_04790: 30S ribosomal protein S12 [K02950]
* EF513_04925: 30S ribosomal protein S13 [K02952]
* EF513_04880: 30S ribosomal protein S14 [K02954]
* EF513_01280: 30S ribosomal protein S15 [K02956]
* EF513_05390: 30S ribosomal protein S16 [K02959]
* rpsQ (EF513_04860): 30S ribosomal protein S17 [K02961]
* rpsR (EF513_02740): 30S ribosomal protein S18 [K02963]
* EF513_04835: 30S ribosomal protein S19 [K02965]
* EF513_02090: 30S ribosomal protein S20 [K02968]
* rpsU (EF513_03250): 30S ribosomal protein S21 [K02970]
* EF513_05255: 50S ribosomal protein L1 [K02863]
* EF513_04830: 50S ribosomal protein L2 [K02886]
* EF513_04815: 50S ribosomal protein L3 [K02906]
* EF513_04820: 50S ribosomal protein L4 [K02926]
* EF513_04875: 50S ribosomal protein L5 [K02931]
* EF513_04890: 50S ribosomal protein L6 [K02933]
* EF513_02735: 50S ribosomal protein L9 [K02939]
* EF513_05260: 50S ribosomal protein L10 [K02864]
* rplK (EF513_05250): 50S ribosomal protein L11 [K02867]
* EF513_05265: 50S ribosomal protein L7/L12 [K02935]
* EF513_05410: 50S ribosomal protein L13 [K02871]
* EF513_04865: 50S ribosomal protein L14 [K02874]
* EF513_04910: 50S ribosomal protein L15 [K02876]
* EF513_04850: 50S ribosomal protein L16 [K02878]
* EF513_04940: 50S ribosomal protein L17 [K02879]
* EF513_04895: 50S ribosomal protein L18 [K02881]
* EF513_05405: 50S ribosomal protein L19 [K02884]
* EF513_04075: 50S ribosomal protein L20 [K02887]
* rplU (EF513_01260): 50S ribosomal protein L21 [K02888]
* EF513_04840: 50S ribosomal protein L22 [K02890]
* EF513_04825: 50S ribosomal protein L23 [K02892]
* rplX (EF513_04870): 50S ribosomal protein L24 [K02895]
* EF513_04170: 50S ribosomal protein L25/general stress protein Ctc [K02897]
* EF513_01255: 50S ribosomal protein L27 [K02899]
* EF513_03070: 50S ribosomal protein L28 [K02902]
* rpmC (EF513_04855): 50S ribosomal protein L29 [K02904]
* EF513_04905: 50S ribosomal protein L30 [K02907]
* EF513_06480: 50S ribosomal protein L31 [K02909]
* rpmF (EF513_06330): 50S ribosomal protein L32 [K02911]
* rpmG (EF513_07165): 50S ribosomal protein L33 [K02913]
* EF513_04095: 50S ribosomal protein L34 [K02914]
* EF513_04070: 50S ribosomal protein L35 [K02916]
* EF513_01090: 50S ribosomal protein L36 [K02919]
